D-tagatose 6-phosphate degradation in Trichococcus patagoniensis

Class: Carbohydrate metabolism. Proteins placed by automatic annotation (unreviewed entries).

Sub-pathway: D-glyceraldehyde 3-phosphate and glycerone phosphate from D-tagatose 6-phosphate
Step 1 of 2: tagatose-6-phosphate kinase (EC 2.7.1.144). Genes: C8U37_1322 (A0A2T5I895), C8U37_103185 (A0A2T5IPQ0)
  D-tagatofuranose 6-phosphate + ATP = D-tagatofuranose 1,6-bisphosphate + ADP + H(+) [RHEA:12420]
